Biotin biosynthesis in Flavobacterium amnicola

Class: Cofactor biosynthesis. Proteins placed by automatic annotation (unreviewed entries).

Sub-pathway: 7,8-diaminononanoate from 8-amino-7-oxononanoate (SAM route)
Step 1 of 1: adenosylmethionine--8-amino-7-oxononanoate transaminase (EC 2.6.1.62). Genes: bioA (EQG63_03950, A0A4Q1K5C5)
  (8S)-8-amino-7-oxononanoate + S-adenosyl-L-methionine = S-adenosyl-4-methylsulfanyl-2-oxobutanoate + (7R,8S)-7,8-diammoniononanoate [RHEA:16861]

Sub-pathway: biotin from 7,8-diaminononanoate
Step 1 of 2: dethiobiotin synthase (EC 6.3.3.3). Genes: bioD (EQG63_03945, A0A4Q1K670)
  (7R,8S)-7,8-diammoniononanoate + CO2 + ATP = (4R,5S)-dethiobiotin + ADP + phosphate + 3 H(+) [RHEA:15805]
  (7R,8S)-8-amino-7-(carboxyamino)nonanoate + ATP = (4R,5S)-dethiobiotin + ADP + phosphate + H(+) [RHEA:63684]
Step 2 of 2: biotin synthase (EC 2.8.1.6). Genes: bioB (EQG63_04345, A0A4Q1K6T6)
  (4R,5S)-dethiobiotin + (sulfur carrier)-SH + 2 reduced [2Fe-2S]-[ferredoxin] + 2 S-adenosyl-L-methionine = (sulfur carrier)-H + biotin + 2 5'-deoxyadenosine + 2 L-methionine + 2 oxidized [2Fe-2S]-[ferredoxin] [RHEA:22060]
